Organism: Sorangium cellulosum So ce56, genome GCF_000067165.1 (Myxococcota); 1 of 2 orthologous groups of one pathway present.

- AsnB, Asparagine synthetase B (glutamine-hydrolyzing) (COG0367; EC 6.3.5.4): SCE_RS04675 (WP_044963996.1, 623 aa), SCE_RS10610 (WP_012234699.1, 668 aa), SCE_RS16340 (WP_157906711.1, 648 aa), SCE_RS19615 (WP_012236456.1, 670 aa), SCE_RS25350 (WP_012237571.1, 616 aa), SCE_RS45115 (WP_012241415.1, 601 aa)
  L-aspartate + L-glutamine + ATP + H2O = L-asparagine + L-glutamate + AMP + diphosphate + H(+)
Not found in this genome: AsnA (COG2502)

Pathway or system: Asparagine biosynthesis.
